Organism: Candidatus Nitrososphaera evergladensis SR1. Proteins placed by automatic annotation (unreviewed entries).

Sub-pathway: isopentenyl diphosphate from (R)-mevalonate
Step 1 of 3: mevalonate kinase (EC 2.7.1.36). Genes: mvk (NTE_02597, A0A075MTX5)
  (R)-mevalonate + ATP = (R)-5-phosphomevalonate + ADP + H(+) [RHEA:17065]

Pathway: isopentenyl diphosphate biosynthesis via mevalonate pathway (isoprenoid biosynthesis) in Candidatus Nitrososphaera evergladensis SR1.
